Pathway: Quorum sensing - Bartonella ancashensis
KEGG pathway banc02024
Organism: Bartonella ancashensis (Prokaryotes > Bacteria > Alphaproteobacteria > Bartonella)
Genes are placed on KEGG's reference pathway by orthology. The organism may not use every step.
Class: Cellular Processes > Cellular community - prokaryotes

[Genes]
PU02_1046: RNA-binding protein Hfq [K03666]
PU02_0100: Zinc uptake regulation protein ZUR [K09823]
PU02_1040: Diaminohydroxyphosphoribosylaminopyrimidine deaminase [K11752; EC 3.5.4.26, 1.1.1.193]
PU02_0986: ABC transporter, periplasmic substrate-binding protein [K02035]
PU02_0733: Dipeptide-binding ABC transporter, periplasmic substrate-binding component [K02035]
PU02_0734: Dipeptide-binding ABC transporter, periplasmic substrate-binding component [K02035]
PU02_0735: Dipeptide transport system permease protein DppB [K02033]
PU02_0736: Dipeptide transport system permease protein DppC [K02034]
PU02_0737: Dipeptide transport ATP-binding protein DppD [K02031]
PU02_0738: Oligopeptide transport ATP-binding protein OppF [K02032]
PU02_0715: Inner membrane protein translocase component YidC, long form [K03217]
PU02_0841: Protein-export membrane protein SecD [K12257]
PU02_1103: Preprotein translocase subunit SecE [K03073]
PU02_1130: Preprotein translocase subunit SecG [K03075]
PU02_0880: Preprotein translocase secY subunit [K03076]
PU02_1135: Preprotein translocase subunit YajC [K03210]
PU02_1290: Protein export cytoplasm protein SecA ATPase RNA helicase [K03070; EC 7.4.2.8]
PU02_0441: Signal recognition particle receptor protein FtsY (alpha subunit) [K03110]
PU02_0541: Protein export cytoplasm chaperone protein (SecB, maintains protein to be exported in unfolded state) [K03071]
PU02_0392: Signal recognition particle, subunit Ffh SRP54 [K03106; EC 3.6.5.4]
